Pathway: Long-term potentiation - Nannospalax galili (Upper Galilee mountains blind mole rat)
KEGG pathway ngi04720
Organism: Nannospalax galili (Upper Galilee mountains blind mole rat) (Eukaryotes > Animals > Mammals > Rodents)
Derived from the reference map by orthology, which does not show that the pathway is active here.
Class: Organismal Systems > Nervous system

Hippocampal long-term potentiation (LTP), a long-lasting increase in synaptic efficacy, is the molecular basis for learning and memory. Tetanic stimulation of afferents in the CA1 region of the hippocampus induces glutamate release and activation of glutamate receptors in dendritic spines. A large increase in [Ca2+]i resulting from influx through NMDA receptors leads to constitutive activation of CaM kinase II (CaM KII) . Constitutively active CaM kinase II phosphorylates AMPA receptors, resulting in potentiation of the ionic conductance of AMPA receptors. Early-phase LTP (E-LTP) expression is due, in part, to this phosphorylation of the AMPA receptor. It is hypothesized that postsynaptic Ca2+ increases generated through NMDA receptors activate several signal transduction pathways including the Erk/MAP kinase and cAMP regulatory pathways. The convergence of these pathways at the level of the CREB/CRE transcriptional pathway may increase expression of a family of genes required for late-phase LTP (L-LTP).

Interactions and regulation (reference wiring, genes placed by orthology):
* L-Glutamate activates Gria1/Gria2, Grin1 group (Grin1, Grin2a, Grin2b, Grin2c, Grin2d) and Grm1/Grm5.
* Gria1/Gria2 acts indirectly on Grin1 group.
* Grin1 group is linked to Calm1 group (Calm1, Calm3, Calm2, Calml4, Calml5, Calml3, Calml6, 103729208 [CALM]) via Calcium cation.
* Calm1 group is linked to Cacna1c and Itpr1/Itpr3 via Calcium cation.
* Calm1 group activates Ppp3ca group (Ppp3ca, Ppp3cb, Ppp3cc, Ppp3r1, Ppp3r2), Adcy1/Adcy8, Camk2b group (Camk2b, Camk2g, Camk2d, Camk2a), Hras/Kras/Nras and Camk4.
* Adcy1/Adcy8 is linked to Prkacb/Prkaca and Rapgef3 via 3',5'-Cyclic AMP.
* Rapgef3 activates Rap1a/Rap1b.
* Rap1a/Rap1b activates Braf/Raf1/Araf.
* Braf/Raf1/Araf activates Map2k1/Map2k2.
* Map2k1/Map2k2 activates Mapk3/Mapk1.
* Mapk3/Mapk1 activates Rps6ka6 group (Rps6ka6, Rps6ka2, Rps6ka3, Rps6ka1).
* Rps6ka6 group activates Atf4 by phosphorylation.
* Prkacb/Prkaca activates Rap1a/Rap1b and Mapk3/Mapk1.
* Prkacb/Prkaca activates Gria1/Gria2 and Ppp1r1a by phosphorylation.
* Ppp1r1a inhibits Ppp1ca/Ppp1cb/Ppp1cc.
* Ppp1ca/Ppp1cb/Ppp1cc inhibits Camk2b group.
* Camk2b group activates Grm1/Grm5.
* Camk2b group activates Gria1/Gria2 by phosphorylation.
* Camk2b group acts indirectly on Mapk3/Mapk1.
* Grm1/Grm5 activates Gnaq.
* Gnaq activates Plcb1/Plcb3/Plcb2.
* Plcb1/Plcb3/Plcb2 is linked to Prkca/Prkcb/Prkcg via Diacylglycerol.
* Plcb1/Plcb3/Plcb2 is linked to Itpr1/Itpr3 via D-myo-Inositol 1,4,5-trisphosphate.
* Prkca/Prkcb/Prkcg acts indirectly on Grin1 group.
* Ppp3ca group inhibits Ppp1r1a.
* Hras/Kras/Nras activates Braf/Raf1/Araf.
* Camk4 activates Ep300/Crebbp by phosphorylation.
* Ep300/Crebbp binds Atf4.

Genes:
* Calm1 (103724616): calmodulin 1 [K02183]
* Calm3 (103724738): calmodulin 3 [K02183]
* Rps6ka6 (103725267): ribosomal protein S6 kinase A6 [K04373; EC 2.7.11.1]
* Ppp1ca (103725581): protein phosphatase 1 catalytic subunit alpha [K06269; EC 3.1.3.16]
* Calm2 (103725745): calmodulin 2 [K02183]
* Braf (103726107): B-Raf proto-oncogene, serine/threonine kinase [K04365; EC 2.7.11.1]
* Mapk3 (103726390): mitogen-activated protein kinase 3 [K04371; EC 2.7.11.24]
* Ppp3ca (103728037): protein phosphatase 3 catalytic subunit alpha [K04348; EC 3.1.3.16]
* Prkacb (103728095): protein kinase cAMP-activated catalytic subunit beta [K04345; EC 2.7.11.11]
* 103729208: calmodulin-alpha-like [K02183]
* Prkcg (103729666): protein kinase C gamma [K19663; EC 2.7.11.13]
* Ppp1cb (103730228): protein phosphatase 1 catalytic subunit beta [K06269; EC 3.1.3.16]
* Grin2a (103731589): glutamate ionotropic receptor NMDA type subunit 2A [K05209]
* Grin1 (103732604): glutamate ionotropic receptor NMDA type subunit 1 [K05208]
* Grin2c (103732757): glutamate ionotropic receptor NMDA type subunit 2C [K05211]
* Gnaq (103734421): guanine nucleotide-binding protein G(q) subunit alpha [K04634]
* Ppp3r1 (103734750): protein phosphatase 3 regulatory subunit B, alpha [K06268]
* Rap1a (103734905): RAP1A, member of RAS oncogene family [K04353]
* Nras (103734938): neuroblastoma RAS viral oncogene homolog [K07828]
* Camk2b (103734983): calcium/calmodulin dependent protein kinase II beta [K04515; EC 2.7.11.17]
* Plcb1 (103735195): phospholipase C beta 1 [K05858; EC 3.1.4.11]
* Rps6ka2 (103735725): ribosomal protein S6 kinase A2 [K04373; EC 2.7.11.1]
* Rps6ka3 (103736232): ribosomal protein S6 kinase A3 [K04373; EC 2.7.11.1]
* Kras (103736717): KRAS proto-oncogene, GTPase [K07827]
* Map2k1 (103736801): mitogen-activated protein kinase kinase 1 [K04368; EC 2.7.12.2]
* Calml4 (103736816): calmodulin like 4 [K02183]
* Camk2g (103736933): calcium/calmodulin dependent protein kinase II gamma [K04515; EC 2.7.11.17]
* Ppp3cb (103736944): protein phosphatase 3 catalytic subunit beta [K04348; EC 3.1.3.16]
* Grm1 (103737030): glutamate metabotropic receptor 1 [K04603]
* Rps6ka1 (103737117): ribosomal protein S6 kinase A1 [K04373; EC 2.7.11.1]
* Calml5 (103737133): calmodulin like 5 [K02183]
* Calml3 (103737134): calmodulin like 3 [K02183]
* Map2k2 (103737276): mitogen-activated protein kinase kinase 2 [K04369; EC 2.7.12.2]
* Grin2b (103737584): glutamate ionotropic receptor NMDA type subunit 2B [K05210]
* Plcb3 (103738797): phospholipase C beta 3 [K05858; EC 3.1.4.11]
* Ppp1r1a (103739015): protein phosphatase 1 regulatory inhibitor subunit 1A [K08050]
* Ppp1cc (103739088): protein phosphatase 1 catalytic subunit gamma [K06269; EC 3.1.3.16]
* Cacna1c (103739378): calcium voltage-gated channel subunit alpha1 C [K04850]
* Itpr3 (103739696): inositol 1,4,5-trisphosphate receptor type 3 [K04960]
* Rapgef3 (103740631): Rap guanine nucleotide exchange factor 3 [K08014]
* Adcy1 (103741433): adenylate cyclase 1 [K08041; EC 4.6.1.1]
* Mapk1 (103741442): mitogen-activated protein kinase 1 [K04371; EC 2.7.11.24]
* Plcb2 (103741502): phospholipase C beta 2 [K05858; EC 3.1.4.11]
* Gria1 (103741511): glutamate ionotropic receptor AMPA type subunit 1 [K05197]
* Araf (103741627): A-Raf proto-oncogene, serine/threonine kinase [K08845; EC 2.7.11.1]
* Prkca (103742202): protein kinase C alpha [K02677; EC 2.7.11.13]
* Grm5 (103742957): glutamate metabotropic receptor 5 [K04604]
* Camk2d (103743264): calcium/calmodulin dependent protein kinase II delta [K04515; EC 2.7.11.17]
* Ep300 (103743486): E1A binding protein p300 [K04498; EC 2.3.1.48]
* Grin2d (103743747): glutamate ionotropic receptor NMDA type subunit 2D [K05212]
* Adcy8 (103743923): adenylate cyclase 8 [K08048; EC 4.6.1.1]
* Crebbp (103744441): CREB binding protein [K04498; EC 2.3.1.48]
* Rap1b (103745076): RAP1B, member of RAS oncogene family [K07836]
* Prkcb (103746928): protein kinase C beta [K19662; EC 2.7.11.13]
* Camk2a (103747079): calcium/calmodulin dependent protein kinase II alpha [K04515; EC 2.7.11.17]
* Ppp3cc (103747869): protein phosphatase 3 catalytic subunit gamma [K04348; EC 3.1.3.16]
* Atf4 (103748563): activating transcription factor 4 [K04374]
* Ppp3r2 (103749104): calcineurin subunit B type 2 [K06268]
* Calml6 (103749800): calmodulin like 6 [K02183]
* Gria2 (103751007): glutamate ionotropic receptor AMPA type subunit 2 [K05198]
* Hras (103751075): HRas proto-oncogene, GTPase [K02833]
* Itpr1 (103751203): inositol 1,4,5-trisphosphate receptor type 1 [K04958]
* Raf1 (103751450): Raf-1 proto-oncogene, serine/threonine kinase [K04366; EC 2.7.11.1]
* Prkaca (103751850): protein kinase cAMP-activated catalytic subunit alpha [K04345; EC 2.7.11.11]
* Camk4 (103752296): calcium/calmodulin dependent protein kinase IV [K05869; EC 2.7.11.17]

Compounds on the reference map, across all species:
L-Glutamate; Calcium cation; Diacylglycerol; Magnesium cation; 3',5'-Cyclic AMP; D-myo-Inositol 1,4,5-trisphosphate; Sodium cation

Related pathways:
* MAPK signaling pathway; Calcium signaling pathway; Glutamatergic synapse
